Glycine, serine and threonine metabolism - Rhinichthys klamathensis goyatoka (western speckled dace)
KEGG pathway rkg00260
Organism: Rhinichthys klamathensis goyatoka (western speckled dace) (Eukaryotes > Animals > Fishes > Cypriniformes)
Derived from the reference map by orthology, which does not show that the pathway is active here.
Class: Metabolism > Amino acid metabolism

Serine biosynthesis, glycerate-3P => serine (module M00020, complete in this genome)
1) 3-Phospho-D-glycerate <=> 3-Phosphonooxypyruvate. 3-Phospho-D-glycerate + NAD+ <=> 3-Phosphonooxypyruvate + NADH + H+ (R01513, EC 1.1.1.95). Catalysed by D-3-phosphoglycerate dehydrogenase / 2-oxoglutarate reductase: phgdh (130105463).
2) 3-Phosphonooxypyruvate <=> O-Phospho-L-serine. O-Phospho-L-serine + 2-Oxoglutarate <=> 3-Phosphonooxypyruvate + L-Glutamate (R04173, EC 2.6.1.52). Catalysed by phosphoserine aminotransferase: psat1 (130069110).
3) O-Phospho-L-serine => L-Serine. O-Phospho-L-serine + H2O <=> L-Serine + Orthophosphate (R00582, EC 3.1.3.3). Catalysed by phosphoserine phosphatase: psph (130104267).

Betaine biosynthesis, choline => betaine (module M00555, complete in this genome)
1) Choline => Betaine aldehyde. Choline + Acceptor <=> Betaine aldehyde + Reduced acceptor (R01025, EC 1.1.99.1). Catalysed by choline dehydrogenase: chdh (130075701).
2) Betaine aldehyde => Betaine. Betaine aldehyde + NAD+ + H2O <=> Betaine + NADH + 2 H+ (R02565, EC 1.2.1.8). Catalysed by aldehyde dehydrogenase family 7 member A1: aldh7a1 (130099757). Alternatively: Betaine aldehyde + NADP+ + H2O <=> Betaine + NADPH + 2 H+ (R02566, EC 1.2.1.8). Catalysed by aldehyde dehydrogenase family 7 member A1: aldh7a1.

Glycine cleavage system (module M00621, complete in this genome)
1) Glycine + Lipoylprotein <=> [Protein]-S8-aminomethyldihydrolipoyllysine + CO2 (R03425, EC 1.4.4.2). Catalysed by glycine cleavage system P protein (glycine dehydrogenase): gldc (130072244).
2) [Protein]-S8-aminomethyldihydrolipoyllysine + Tetrahydrofolate <=> Dihydrolipoylprotein + 5,10-Methylenetetrahydrofolate + Ammonia (R04125, EC 2.1.2.10). Catalysed by glycine cleavage system T protein (aminomethyltransferase): amt (130094557).
3) Dihydrolipoylprotein => Lipoylprotein. Dihydrolipoylprotein + NAD+ <=> Lipoylprotein + NADH + H+ (R03815, EC 1.8.1.4). Catalysed by dihydrolipoyl dehydrogenase: dldh (130099292).
4) From the substrate of step 2: Glycine + Tetrahydrofolate => Ammonia + 5,10-Methylenetetrahydrofolate. Glycine + Tetrahydrofolate + NAD+ <=> 5,10-Methylenetetrahydrofolate + Ammonia + CO2 + NADH + H+ (R01221, EC 1.4.1.27). Catalysed by glycine cleavage system P protein (glycine dehydrogenase): gldc; dihydrolipoyl dehydrogenase: dldh; glycine cleavage system T protein (aminomethyltransferase): amt; glycine cleavage system H protein: gcsha (130071262), gcshb (130100383).

Betaine metabolism, animals, betaine => glycine (module M00974, complete in this genome)
1) Betaine => N,N-Dimethylglycine. Betaine + L-Homocysteine <=> N,N-Dimethylglycine + L-Methionine (R02821, EC 2.1.1.5). Catalysed by betaine-homocysteine S-methyltransferase: bhmt (130088056).
2) N,N-Dimethylglycine => Sarcosine. N,N-Dimethylglycine + Tetrahydrofolate + Electron-transferring flavoprotein <=> Sarcosine + 5,10-Methylenetetrahydrofolate + Reduced electron-transferring flavoprotein (R01565, EC 1.5.8.4). Catalysed by dimethylglycine dehydrogenase: dmgdh (130088054).
3) Sarcosine => Glycine. Sarcosine + Tetrahydrofolate + Electron-transferring flavoprotein <=> Glycine + 5,10-Methylenetetrahydrofolate + Reduced electron-transferring flavoprotein (R00611, EC 1.5.8.3). Catalysed by sarcosine dehydrogenase: sardh (130073503).

Cysteine biosynthesis, homocysteine + serine => cysteine (module M00338, complete in this genome)
1) L-Serine + L-Homocysteine => L-Cystathionine. L-Serine + L-Homocysteine <=> L-Cystathionine + H2O (R01290, EC 4.2.1.22). Catalysed by cystathionine beta-synthase: cbsb (130085850), cbsa (130087817).
2) L-Cystathionine <=> L-Cysteine. L-Cystathionine + H2O <=> L-Cysteine + Ammonia + 2-Oxobutanoate (R01001, EC 4.4.1.1). Catalysed by cystathionine gamma-lyase: cth (130087592), 130087593.

Creatine pathway (module M00047, complete in this genome)
1) L-Arginine => Guanidinoacetate. L-Arginine + Glycine <=> L-Ornithine + Guanidinoacetate (R00565, EC 2.1.4.1). Catalysed by glycine amidinotransferase: 130073417, gatm (130088808).
2) Guanidinoacetate => Creatine. S-Adenosyl-L-methionine + Guanidinoacetate <=> S-Adenosyl-L-homocysteine + Creatine (R01883, EC 2.1.1.2). Catalysed by guanidinoacetate N-methyltransferase: gamt (130100877).
3) Creatine => Phosphocreatine. ATP + Creatine <=> ADP + Phosphocreatine (R01881, EC 2.7.3.2). Catalysed by creatine kinase: ckmt2b (130072590), ckmt2a (130075897), 130083089, ckba (130083137), ckbb (130097550), ckmt1 (130104463); creatine kinase M-type: ckma (130072655), ckmb (130096751), zgc:172076 (130101988).
4) Phosphocreatine => Creatinine. Phosphocreatine <=> Creatinine + Orthophosphate (R07420). Non-enzymatic.

Betaine degradation, bacteria, betaine => pyruvate (module M00975, partly present)
1) Betaine => N,N-Dimethylglycine. Reaction R13016. No gene is listed for this step.
2) N,N-Dimethylglycine => Sarcosine. Reaction R01565 (dmgdh), as in step 2 of module M00974.
3) Sarcosine => Glycine. Sarcosine + H2O + Oxygen <=> Glycine + Formaldehyde + Hydrogen peroxide (R00610, EC 1.5.3.1). Catalysed by sarcosine oxidase / L-pipecolate oxidase: pipox (130096766).
4) Glycine <=> L-Serine. 5,10-Methylenetetrahydrofolate + Glycine + H2O <=> Tetrahydrofolate + L-Serine (R00945, EC 2.1.2.1). Catalysed by glycine hydroxymethyltransferase: 130094996, 130094998, 130094999.
5) L-Serine => Pyruvate. L-Serine <=> Pyruvate + Ammonia (R00220, EC 4.3.1.17, 4.3.1.19). Catalysed by threonine dehydratase: 130090379; L-serine/L-threonine ammonia-lyase: sdsl (130101498).

Further reactions
- L-Threonine <=> Glycine. L-Threonine <=> Glycine + Acetaldehyde (R00751, EC 4.1.2.48). Catalysed by threonine aldolase: tha1 (130105408).
- Glycine => Glyoxylate. Glycine + H2O + Oxygen <=> Glyoxylate + Ammonia + Hydrogen peroxide (R00366, EC 1.4.3.3). Catalysed by D-amino-acid oxidase: 130097117.
- Glycine <=> Sarcosine. S-Adenosyl-L-methionine + Glycine <=> S-Adenosyl-L-homocysteine + Sarcosine (R00367, EC 2.1.1.20). Catalysed by glycine N-methyltransferase: gnmt (130088929).
- Glycine <=> L-2-Amino-3-oxobutanoic acid. Acetyl-CoA + Glycine <=> CoA + L-2-Amino-3-oxobutanoic acid (R00371, EC 2.3.1.29). Catalysed by glycine C-acetyltransferase: gcat (130105618).
- Aminoacetone => Methylglyoxal. Aminoacetone + H2O + Oxygen <=> Methylglyoxal + Ammonia + Hydrogen peroxide (R02529, EC 1.4.3.21, 1.4.3.4). Catalysed by monoamine oxidase: maoa (130069211), si:ch211-127i16.2 (130087060); primary-amine oxidase: aoc2 (130088451).
- Glycine <=> Glyoxylate. Glycine + 2-Oxoglutarate <=> Glyoxylate + L-Glutamate (R00372, EC 2.6.1.44). Catalysed by alanine-glyoxylate transaminase / (R)-3-amino-2-methylpropionate-pyruvate transaminase: agxt2 (130090775); alanine-glyoxylate transaminase / serine-glyoxylate transaminase / serine-pyruvate transaminase: agxtb (130070959), agxta (130081279).
- Glycine => 5-Aminolevulinate. Succinyl-CoA + Glycine <=> 5-Aminolevulinate + CoA + CO2 (R00830, EC 2.3.1.37). Catalysed by 5-aminolevulinate synthase: alas1 (130077773), alas2 (130086202).
- Glycine <=> L-Allothreonine. L-Allothreonine <=> Glycine + Acetaldehyde (R06171, EC 4.1.2.48). Catalysed by threonine aldolase: tha1.
- L-Threonine => 2-Oxobutanoate. L-Threonine <=> 2-Oxobutanoate + Ammonia (R00996, EC 4.3.1.19). Catalysed by threonine dehydratase: 130090379; L-serine/L-threonine ammonia-lyase: sdsl.
- L-Threonine => L-2-Amino-3-oxobutanoic acid. L-Threonine + NAD+ <=> L-2-Amino-3-oxobutanoic acid + NADH + H+ (R01465, EC 1.1.1.103). Catalysed by threonine 3-dehydrogenase: 130088943, tdh2 (130097509), tdh (130097584).
- L-Serine <=> Hydroxypyruvate. L-Serine + Pyruvate <=> Hydroxypyruvate + L-Alanine (R00585, EC 2.6.1.51). Catalysed by alanine-glyoxylate transaminase / serine-glyoxylate transaminase / serine-pyruvate transaminase: agxtb, agxta.
- L-Serine <=> Glycine. L-Serine + Glyoxylate <=> Hydroxypyruvate + Glycine (R00588, EC 2.6.1.45). Catalysed by alanine-glyoxylate transaminase / serine-glyoxylate transaminase / serine-pyruvate transaminase: agxtb, agxta.
- D-Serine <=> Pyruvate. D-Serine <=> Pyruvate + Ammonia (R00221, EC 4.3.1.18). Catalysed by D-serine ammonia-lyase: zgc:162816 (130083576).
- L-Serine => L-Cysteine. L-Serine + Hydrogen sulfide <=> L-Cysteine + H2O (R00891, EC 4.2.1.22). Catalysed by cystathionine beta-synthase: cbsb, cbsa.
- D-Glycerate <=> Hydroxypyruvate. D-Glycerate + NAD+ <=> Hydroxypyruvate + NADH + H+ (R01388, EC 1.1.1.81). Catalysed by glyoxylate/hydroxypyruvate reductase: grhprb (130089524), grhpra (130089788).
- D-Glycerate <=> Hydroxypyruvate. D-Glycerate + NADP+ <=> Hydroxypyruvate + NADPH + H+ (R01392, EC 1.1.1.79, 1.1.1.81). Catalysed by glyoxylate/hydroxypyruvate reductase: grhprb, grhpra.
- D-Glycerate => 2-Phospho-D-glycerate. D-Glycerate + ATP <=> 2-Phospho-D-glycerate + ADP (R08572, EC 2.7.1.165). Catalysed by glycerate 2-kinase: glyctk (130087435).
- 2-Phospho-D-glycerate <=> 3-Phospho-D-glycerate (R01518, EC 5.4.2.11). Catalysed by 2,3-bisphosphoglycerate-dependent phosphoglycerate mutase: pgam1a (130069336), pgam1b (130076126), pgam2 (130102253); bisphosphoglycerate/phosphoglycerate mutase: bpgm (130104475).

Modules complete in this genome
- Serine biosynthesis, glycerate-3P => serine (M00020)
- Cysteine biosynthesis, homocysteine + serine => cysteine (M00338)
- Creatine pathway (M00047)
- Betaine biosynthesis, choline => betaine (M00555)
- Glycine cleavage system (M00621)
- Betaine metabolism, animals, betaine => glycine (M00974)
